Organism: Acinetobacter lanii. Proteins placed by automatic annotation (unreviewed entries).

Member: glycerol-3-phosphate dehydrogenase [NAD(P)(+)] (EC 1.1.1.94); glycerol-3-phosphate dehydrogenase (NAD(+)) (EC 1.1.1.8). Genes: gpsA (G8D99_05395, A0A6G8S2T2)
  sn-glycerol 3-phosphate + NAD(+) = dihydroxyacetone phosphate + NADH + H(+) [RHEA:11092]
  sn-glycerol 3-phosphate + NADP(+) = dihydroxyacetone phosphate + NADPH + H(+) [RHEA:11096]

Pathway: glycerophospholipid metabolism (membrane lipid metabolism) in Acinetobacter lanii.
